A KEGG organism pathway
Organism: Adelges cooleyi (spruce gall adelgid) (Eukaryotes > Animals > Insects > other Insecta)
Genes are placed on KEGG's reference pathway by orthology. The organism may not use every step.

## Interactions and regulation (reference wiring, genes placed by orthology)
- Rab5 binds Pi3K59F.
- The complex of Dhc64C group (Dhc64C, btv, sw, Dlic, 126836632 [DYNC1LI]) + Rab7 binds the complex of 126833745 [TUBA] group (126833745 [TUBA], 126835207 [TUBA], 126836510 [TUBA], 126836731 [TUBA], 126838120 [TUBA], 126841698 [TUBA], 126841977 [TUBA], 126844278 [TUBA]) + 126833761 [TUBB] group (126833761 [TUBB], 126837145 [TUBB], 126841346 [TUBB], 126846885 [TUBB], 126847410 [TUBB]).
- 126833745 [TUBA] group binds 126833761 [TUBB] group.

## Genes
- Pi3K59F (126842656): phosphatidylinositol 3-kinase catalytic subunit type 3 [K00914; EC 2.7.1.137]
- fab1 (126840902): putative 1-phosphatidylinositol 3-phosphate 5-kinase isoform X1 [K00921; EC 2.7.1.150]
- Pi3K92E (126840889): phosphatidylinositol 4,5-bisphosphate 3-kinase catalytic subunit delta isoform [K00922; EC 2.7.1.153]
- 126836155: alkaline phosphatase-like isoform X1 [K01077; EC 3.1.3.1]
- 126840219: alkaline phosphatase-like [K01077; EC 3.1.3.1]
- 126840222: alkaline phosphatase, tissue-nonspecific isozyme-like [K01077; EC 3.1.3.1]
- 126840223: membrane-bound alkaline phosphatase-like [K01077; EC 3.1.3.1]
- 126840224: membrane-bound alkaline phosphatase-like [K01077; EC 3.1.3.1]
- 126840225: membrane-bound alkaline phosphatase-like [K01077; EC 3.1.3.1]
- 126840226: membrane-bound alkaline phosphatase-like [K01077; EC 3.1.3.1]
- 126840955: alkaline phosphatase-like [K01077; EC 3.1.3.1]
- 126841812: membrane-bound alkaline phosphatase-like [K01077; EC 3.1.3.1]
- 126833763: cathepsin B-like cysteine proteinase 3 [K01363; EC 3.4.22.1]
- 126835430: cathepsin B-like cysteine proteinase 4 [K01363; EC 3.4.22.1]
- 126835565: cathepsin B-like cysteine proteinase 3 [K01363; EC 3.4.22.1]
- 126835570: cathepsin B-like cysteine proteinase 4 [K01363; EC 3.4.22.1]
- 126835572: cathepsin B-like [K01363; EC 3.4.22.1]
- 126836109: cathepsin B-like [K01363; EC 3.4.22.1]
- 126836181: cathepsin B-like isoform X1 [K01363; EC 3.4.22.1]
- 126836182: cathepsin B-like [K01363; EC 3.4.22.1]
- 126836954: uncharacterized protein LOC126836954 [K01363; EC 3.4.22.1]
- 126837016: cathepsin B-like [K01363; EC 3.4.22.1]
- 126837070: cathepsin B-like [K01363; EC 3.4.22.1]
- 126837071: cathepsin B-like isoform X1 [K01363; EC 3.4.22.1]
- 126837073: cathepsin B-like [K01363; EC 3.4.22.1]
- 126837074: cathepsin B-like [K01363; EC 3.4.22.1]
- 126837075: cathepsin B-like [K01363; EC 3.4.22.1]
- 126837076: cathepsin B-like cysteine proteinase 3 [K01363; EC 3.4.22.1]
- 126837867: cathepsin B-like cysteine proteinase 4 [K01363; EC 3.4.22.1]
- 126841889: cathepsin B-like isoform X1 [K01363; EC 3.4.22.1]
- 126842805: cathepsin B-like cysteine proteinase 4 [K01363; EC 3.4.22.1]
- 126844065: cathepsin B-like cysteine proteinase 3 [K01363; EC 3.4.22.1]
- 126844144: cathepsin B-like isoform X1 [K01363; EC 3.4.22.1]
- 126844146: cathepsin B-like [K01363; EC 3.4.22.1]
- 126844147: cathepsin B-like [K01363; EC 3.4.22.1]
- 126844148: cathepsin B-like [K01363; EC 3.4.22.1]
- 126844149: cathepsin B-like isoform X1 [K01363; EC 3.4.22.1]
- 126844150: cathepsin B-like [K01363; EC 3.4.22.1]
- 126844151: cathepsin B-like [K01363; EC 3.4.22.1]
- 126844160: cathepsin B-like [K01363; EC 3.4.22.1]
- 126844492: cathepsin B-like cysteine proteinase 3 [K01363; EC 3.4.22.1]
- 126844816: cathepsin B-like [K01363; EC 3.4.22.1]
- 126844965: cathepsin B-like [K01363; EC 3.4.22.1]
- 126844966: cathepsin B-like cysteine proteinase 4 [K01363; EC 3.4.22.1]
- 126845377: cathepsin B-like [K01363; EC 3.4.22.1]
- 126847533: cathepsin B-like cysteine proteinase 5 isoform X1 [K01363; EC 3.4.22.1]
- 126839337: procathepsin L [K01365; EC 3.4.22.15]
- 126834694: uncharacterized protein LOC126834694 [K01379; EC 3.4.23.5]
- 126842177: lysosomal aspartic protease-like [K01379; EC 3.4.23.5]
- shi (126839163): dynamin isoform X1 [K01528; EC 3.6.5.5]
- 126835082: V-type proton ATPase subunit H-like [K02144]
- 126835369: V-type proton ATPase subunit H-like isoform X1 [K02144]
- 126837446: V-type proton ATPase subunit H-like [K02144]
- 126841560: V-type proton ATPase subunit H-like isoform X1 [K02144]
- 126842259: V-type proton ATPase subunit H-like [K02144]
- VhaAC39-1 (126846452): V-type proton ATPase subunit d [K02146]
- Vha55 (126839188): V-type proton ATPase subunit B [K02147]
- Vha44 (126840265): V-type H+-transporting ATPase subunit C [K02148]
- 126846906: V-type H+-transporting ATPase subunit D [K02149]
- 126843017: uncharacterized protein LOC126843017 [K02150]
- 126845471: V-type proton ATPase subunit E-like [K02150]
- Vha14-1 (126841152): V-type H+-transporting ATPase subunit F [K02151]
- Vha13 (126836657): V-type H+-transporting ATPase subunit G [K02152]
- VhaM9.7-a (126833213): V-type H+-transporting ATPase subunit e [K02153]
- 126832898: V-type proton ATPase 116 kDa subunit a 1-like isoform X1 [K02154]
- Vha100-1 (126834001): V-type proton ATPase 116 kDa subunit a 1 isoform X1 [K02154]
- 126837875: V-type proton ATPase 116 kDa subunit a 1-like [K02154]
- 126838123: V-type proton ATPase 16 kDa proteolipid subunit c [K02155]
- 126838240: phosphatidylinositol 3-kinase regulatory subunit gamma isoform X1 [K02649]
- VhaPPA1-1 (126839031): V-type proton ATPase 21 kDa proteolipid subunit c'' [K03661]
- VhaAC45 (126842804): V-type proton ATPase subunit S1 [K03662]
- 126834661: ras-related protein Rac1 [K04392]
- Mtl (126839272): ras-related C3 botulinum toxin substrate 1 [K04392]
- 126840894: ras-like GTP-binding protein RhoL [K04392]
- DCTN1-p150 (126838600): dynactin subunit 1 isoform X1 [K04648]
- Tsp (126840261): cartilage oligomeric matrix protein [K04659]
- 126842971: actin, muscle [K05692]
- 126847500: actin-5C [K05692]
- mys (126842011): integrin beta-PS isoform X1 [K05719]
- 126832989: tetraspanin-9-like [K06497]
- 126835373: tetraspanin-9-like [K06497]
- 126842899: CD63 antigen-like [K06497]
- 126843162: CD63 antigen [K06497]
- 126841093: protein transport protein Sec61 subunit gamma [K07342]
- 126833745: tubulin alpha-2 chain isoform X1 [K07374]
- 126835207: tubulin alpha-1 chain [K07374]
- 126836510: tubulin alpha-1 chain-like [K07374]
- 126836731: tubulin alpha-1 chain-like [K07374]
- 126838120: tubulin alpha-1C chain [K07374]
- 126841698: tubulin alpha-4 chain-like [K07374]
- 126841977: tubulin alpha-4 chain-like [K07374]
- 126844278: tubulin alpha-1 chain-like [K07374]
- 126833761: tubulin beta chain-like [K07375]
- 126837145: tubulin beta chain-like [K07375]
- 126841346: tubulin beta chain-like [K07375]
- 126846885: tubulin beta chain-like [K07375]
- 126847410: tubulin beta-1 chain [K07375]
- Rab5 (126836823): ras-related protein Rab-5C [K07888, K07889]
- Rab7 (126835881): ras-related protein Rab-7a [K07897; EC 3.6.5.2]
- Cnx99A (126846993): calnexin isoform X1 [K08054]
- 126838687: calreticulin [K08057]
- Vps15 (126842883): phosphoinositide 3-kinase regulatory subunit 4 [K08333; EC 2.7.11.1]
- Atg6 (126833200): beclin-1-like protein [K08334]
- Atg12 (126844364): autophagy protein 12-like [K08336]
- Atg7 (126841141): ubiquitin-like modifier-activating enzyme ATG7 [K08337]
- Atg5 (126835769): autophagy protein 5 isoform X1 [K08339]
- Atg8a (126841757): gamma-aminobutyric acid receptor-associated protein [K08341]
- 126836403: cysteine protease ATG4B-like [K08342; EC 3.4.22.-]
- Atg3 (126844295): ubiquitin-like-conjugating enzyme ATG3 [K08343]
- Syx18 (126838624): syntaxin-18 [K08492]
- Vamp7 (126836603): vesicle-associated membrane protein 7 [K08515]
- Sec22 (126846194): vesicle-trafficking protein SEC22b isoform X1 [K08517]
- Sec61beta (126844537): protein transport protein Sec61 subunit beta [K09481]
- Dhc64C (126833873): dynein heavy chain, cytoplasmic isoform X1 [K10413]
- btv (126832983): dynein cytoplasmic 2 heavy chain [K10414]
- sw (126840142): dynein cytoplasmic 1 intermediate chain [K10415]
- Dlic (126836520): cytoplasmic dynein 1 light intermediate chain 2 [K10416]
- 126836632: cytoplasmic dynein 1 light intermediate chain 2-like [K10416]
- 126846290: dynein cytoplasmic 2 light intermediate chain [K10417]
- 126846716: dynein light chain LC8-type [K10418]
- 126833532: dynein light chain roadblock-type 2-like isoform X1 [K10419]
- 126838667: dynein light chain roadblock-type 2-like [K10419]
- Dlc90F (126838607): dynein light chain Tctex-type 1/3 [K10420]
- DCTN2-p50 (126845343): dynactin 2 [K10424]
- DCTN4-p62 (126840506): dynactin 4 [K10426]
- DCTN5-p25 (126843705): dynactin 5 [K10427]
- DCTN6-p27 (126833557): dynactin 6 [K10428]
- Sec61alpha (126840359): protein transport protein Sec61 subunit alpha [K10956]
- superdeath (126834494): aminopeptidase N isoform X1 [K11140; EC 3.4.11.2]
- 126841078: aminopeptidase N-like [K11140; EC 3.4.11.2]
- 126841702: aminopeptidase N-like [K11140; EC 3.4.11.2]
- 126841721: aminopeptidase N-like [K11140; EC 3.4.11.2]
- 126841727: thyrotropin-releasing hormone-degrading ectoenzyme-like [K11140; EC 3.4.11.2]
- 126847329: aminopeptidase N-like [K11140; EC 3.4.11.2]
- 126847365: LOW QUALITY PROTEIN: aminopeptidase N-like [K11140; EC 3.4.11.2]
- Hrs (126840469): hepatocyte growth factor-regulated tyrosine kinase substrate [K12182]
- Nos (126842921): nitric oxide synthase, salivary gland isoform X1 [K13240; EC 1.14.13.39]
- 126841854: neuronal synaptobrevin-like [K13504]
- 126841855: synaptobrevin-1-like isoform X1 [K13504]
- 126840502: syntaxin-12-like [K13813]
- Arp1 (126839084): alpha-centractin [K16575]
- Arp10 (126835039): actin-related protein 10 [K16576]
- Atg16 (126837936): autophagy-related protein 16-1 [K17890]
- Rubicon (126844252): run domain Beclin-1-interacting and cysteine-rich domain-containing protein isoform X1 [K19330]
- Rabex-5 (126841542): rab5 GDP/GTP exchange factor isoform X1 [K20131]
- Vps11 (126838645): vacuolar protein sorting-associated protein 11 homolog isoform X1 [K20179]
- Vps16A (126835031): vacuolar protein sorting-associated protein 16 homolog isoform X1 [K20180]
- dor (126834507): vacuolar protein sorting-associated protein 18 homolog [K20181]
- car (126837975): vacuolar protein sorting-associated protein 33A [K20182]
- Vps39 (126839160): vam6/Vps39-like protein isoform X1 [K20183]
- lt (126846409): vacuolar protein sorting-associated protein 41 homolog [K20184]
- Mon1 (126840598): protein SAND isoform X1 [K20195]
- Uvrag (126844349): UV radiation resistance-associated protein [K21249]
- Ccz1 (126843078): vacuolar fusion protein CCZ1 homolog [K27045]
- Gapvd1 (126833030): GTPase-activating protein and VPS9 domain-containing protein 1 isoform X1 [K27566]

The pathway described above: Phagosome - Adelges cooleyi (spruce gall adelgid)
KEGG pathway acoo04145
Class: Cellular Processes > Transport and catabolism
